# Ribosome biogenesis in eukaryotes - Vibrio parahaemolyticus UCM-V493
KEGG pathway vph03008
Organism: Vibrio parahaemolyticus UCM-V493 (Prokaryotes > Bacteria > other Gammaproteobacteria > Vibrio)
Genes are placed on KEGG's reference pathway by orthology. The organism may not use every step.
Class: Genetic Information Processing > Translation

## Genes
VPUCM_2658: Ribonuclease III [K03685; EC 3.1.26.3]
VPUCM_2919: 3'-to-5' oligoribonuclease (orn) [K13288; EC 3.1.-.-]
